Amino sugar and nucleotide sugar metabolism - Brucella canis ATCC 23365
KEGG pathway bcs00520
Organism: Brucella canis ATCC 23365 (Prokaryotes > Bacteria > Alphaproteobacteria > Brucella)
Derived from the reference map by orthology, which does not show that the pathway is active here.
Class: Metabolism > Glycan biosynthesis and metabolism

UDP-MurNAc biosynthesis, Fru-6P => UDP-MurNAc (module M00995, complete in this genome)
Step 1: D-Fructose 6-phosphate => D-Glucosamine 6-phosphate. L-Glutamine + D-Fructose 6-phosphate <=> L-Glutamate + D-Glucosamine 6-phosphate (R00768, EC 2.6.1.16). Catalysed by glutamine---fructose-6-phosphate transaminase (isomerizing): glmS (BCAN_B0582), glmS (BCAN_B0931).
Step 2: D-Glucosamine 6-phosphate <=> alpha-D-Glucosamine 1-phosphate. alpha-D-Glucosamine 1-phosphate <=> D-Glucosamine 6-phosphate (R02060, EC 5.4.2.10). Catalysed by phosphoglucosamine mutase: glmM (BCAN_A1730).
Step 3: alpha-D-Glucosamine 1-phosphate => N-Acetyl-alpha-D-glucosamine 1-phosphate. Acetyl-CoA + alpha-D-Glucosamine 1-phosphate <=> CoA + N-Acetyl-alpha-D-glucosamine 1-phosphate (R05332, EC 2.3.1.157). Catalysed by bifunctional UDP-N-acetylglucosamine pyrophosphorylase / glucosamine-1-phosphate N-acetyltransferase: glmU (BCAN_B0583).
Step 4: N-Acetyl-alpha-D-glucosamine 1-phosphate => UDP-N-acetyl-alpha-D-glucosamine. UTP + N-Acetyl-alpha-D-glucosamine 1-phosphate <=> Diphosphate + UDP-N-acetyl-alpha-D-glucosamine (R00416, EC 2.7.7.23). Catalysed by bifunctional UDP-N-acetylglucosamine pyrophosphorylase / glucosamine-1-phosphate N-acetyltransferase: glmU.
Step 5: UDP-N-acetyl-alpha-D-glucosamine => UDP-N-acetyl-3-(1-carboxyvinyl)-D-glucosamine. Phosphoenolpyruvate + UDP-N-acetyl-alpha-D-glucosamine <=> UDP-N-acetyl-3-(1-carboxyvinyl)-D-glucosamine + Orthophosphate (R00660, EC 2.5.1.7). Catalysed by UDP-N-acetylglucosamine 1-carboxyvinyltransferase: murA (BCAN_A0258).
Step 6: UDP-N-acetyl-3-(1-carboxyvinyl)-D-glucosamine => UDP-N-acetylmuramate. UDP-N-acetylmuramate + NAD+ <=> UDP-N-acetyl-3-(1-carboxyvinyl)-D-glucosamine + NADH + H+ (R03191, EC 1.3.1.98). Catalysed by UDP-N-acetylmuramate dehydrogenase: murB (BCAN_A1462). Alternatively: UDP-N-acetylmuramate + NADP+ <=> UDP-N-acetyl-3-(1-carboxyvinyl)-D-glucosamine + NADPH + H+ (R03192, EC 1.3.1.98). Catalysed by UDP-N-acetylmuramate dehydrogenase: murB.

UDP-Glc biosynthesis, Glc => UDP-Glc (module M00549, complete in this genome)
Step 1: alpha-D-Glucose => alpha-D-Glucose 6-phosphate. ATP + alpha-D-Glucose <=> ADP + alpha-D-Glucose 6-phosphate (R01786, EC 2.7.1.2). Catalysed by glucokinase: glk (BCAN_B1070).
Step 2: alpha-D-Glucose 6-phosphate <=> D-Glucose 1-phosphate. D-Glucose 1-phosphate <=> alpha-D-Glucose 6-phosphate (R00959, EC 5.4.2.2). Catalysed by phosphoglucomutase: pgm (BCAN_A0059).
Step 3: D-Glucose 1-phosphate <=> UDP-glucose. UTP + D-Glucose 1-phosphate <=> Diphosphate + UDP-glucose (R00289, EC 2.7.7.9). Catalysed by UTP--glucose-1-phosphate uridylyltransferase: galU (BCAN_B0074).

UDP-Xyl/L-Ara biosynthesis, UDP-Glc => UDP-Xyl => UDP-L-Ala (module M00997, complete in this genome)
Step 1: UDP-glucose => UDP-glucuronate. UDP-glucose + H2O + 2 NAD+ <=> UDP-glucuronate + 2 NADH + 2 H+ (R00286, EC 1.1.1.22). Catalysed by UDPglucose 6-dehydrogenase: BCAN_B0544.
Step 2: UDP-glucuronate => UDP-D-xylose. UDP-glucuronate <=> UDP-D-xylose + CO2 (R01384, EC 4.1.1.35). Catalysed by UDP-glucuronate decarboxylase: BCAN_B0541.
Step 3: UDP-D-xylose <=> UDP-L-arabinose. UDP-L-arabinose <=> UDP-D-xylose (R01473, EC 5.1.3.5). Catalysed by UDP-arabinose 4-epimerase: galE (BCAN_B0542).

GDP-D-Rha4N biosynthesis, Fru-6P => GDP-D-Rha4N (module M01006, complete in this genome)
Step 1: D-Fructose 6-phosphate <=> D-Mannose 6-phosphate. D-Mannose 6-phosphate <=> D-Fructose 6-phosphate (R00772, EC 5.3.1.8). Catalysed by mannose-1-phosphate guanylyltransferase / mannose-6-phosphate isomerase: BCAN_B0349; mannose-6-phosphate isomerase: BCAN_A0551.
Step 2: D-Mannose 6-phosphate <=> D-Mannose 1-phosphate (R01818, EC 5.4.2.8). Catalysed by phosphomannomutase: manB (BCAN_A0549), manB (BCAN_B0350).
Step 3: D-Mannose 1-phosphate <=> GDP-mannose. GTP + D-Mannose 1-phosphate <=> Diphosphate + GDP-mannose (R00885, EC 2.7.7.13). Catalysed by mannose-1-phosphate guanylyltransferase: BCAN_A0550; mannose-1-phosphate guanylyltransferase / mannose-6-phosphate isomerase: BCAN_B0349.
Step 4: GDP-mannose => GDP-4-dehydro-6-deoxy-D-mannose. GDP-mannose <=> GDP-4-dehydro-6-deoxy-D-mannose + H2O (R00888, EC 4.2.1.47). Catalysed by GDPmannose 4,6-dehydratase: gmd (BCAN_A0534), gmd (BCAN_B0422).
Step 5: GDP-4-dehydro-6-deoxy-D-mannose => GDP-4-amino-4,6-dideoxy-alpha-D-mannose. GDP-4-amino-4,6-dideoxy-alpha-D-mannose + 2-Oxoglutarate <=> GDP-4-dehydro-6-deoxy-D-mannose + L-Glutamate (R10460, EC 2.6.1.102). Catalysed by perosamine synthetase: rbmB (BCAN_A0533).

UDP-MurNAc biosynthesis, anhMurNAc => UDP-MurNAc (module M00996, partly present)
Step 1: 1,6-Anhydro-N-acetyl-beta-muramate => N-Acetylmuramic acid 6-phosphate. ATP + 1,6-Anhydro-N-acetyl-beta-muramate + H2O <=> ADP + N-Acetylmuramic acid 6-phosphate (R12755, EC 2.7.1.170). Catalysed by anhydro-N-acetylmuramic acid kinase: anmK (BCAN_A0938).
Step 2: N-Acetylmuramic acid 6-phosphate => N-Acetylmuramate. Reaction R11785. No gene is listed for this step.
Step 3: N-Acetylmuramate => N-Acetylmuramic acid alpha-1-phosphate. N-Acetylmuramate + ATP <=> N-Acetylmuramic acid alpha-1-phosphate + ADP (R11024, EC 2.7.1.221). Catalysed by N-acetylmuramate 1-kinase: BCAN_A2145.
Step 4: N-Acetylmuramic acid alpha-1-phosphate => UDP-N-acetylmuramate. N-Acetylmuramic acid alpha-1-phosphate + UTP <=> UDP-N-acetylmuramate + Diphosphate (R11025, EC 2.7.7.99). Catalysed by N-acetyl-alpha-D-muramate 1-phosphate uridylyltransferase: BCAN_A2146.

Further reactions
  UDP-glucose <=> UDP-alpha-D-galactose (R00291, EC 5.1.3.2). Catalysed by UDP-glucose 4-epimerase: galE (BCAN_A1081).
  N-Acetyl-D-mannosamine => N-Acetyl-D-mannosamine 6-phosphate. ATP + N-Acetyl-D-mannosamine <=> ADP + N-Acetyl-D-mannosamine 6-phosphate (R02705, EC 2.7.1.60). Catalysed by N-acetylmannosamine-6-phosphate 2-epimerase / N-acetylmannosamine kinase: nanE (BCAN_B0414).
  N-Acetyl-D-mannosamine 6-phosphate <=> N-Acetyl-D-glucosamine 6-phosphate. N-Acetyl-D-glucosamine 6-phosphate <=> N-Acetyl-D-mannosamine 6-phosphate (R02087, EC 5.1.3.9). Catalysed by N-acetylmannosamine-6-phosphate 2-epimerase / N-acetylmannosamine kinase: nanE.
  N-Acetyl-D-glucosamine 6-phosphate => D-Glucosamine 6-phosphate. N-Acetyl-D-glucosamine 6-phosphate + H2O <=> D-Glucosamine 6-phosphate + Acetate (R02059, EC 3.5.1.25). Catalysed by N-acetylglucosamine-6-phosphate deacetylase: nagA (BCAN_B0930).
  N-Acetyl-D-glucosamine => N-Acetyl-alpha-D-glucosamine 1-phosphate. N-Acetyl-D-glucosamine + ATP <=> N-Acetyl-alpha-D-glucosamine 1-phosphate + ADP (R08968, EC 2.7.1.162, 2.7.1.-). Catalysed by N-acetylmuramate 1-kinase: BCAN_A2145.
  D-Glucosamine => D-Glucosamine 6-phosphate. ATP + D-Glucosamine <=> ADP + D-Glucosamine 6-phosphate (R01961, EC 2.7.1.8). Catalysed by glucosamine kinase: BCAN_B0514, BCAN_B1146.
  Chitobiose => N-Acetyl-D-glucosamine. Chitobiose + H2O <=> 2 N-Acetyl-D-glucosamine (R00022, EC 3.2.1.52). Catalysed by beta-N-acetylhexosaminidase: nagZ (BCAN_A0893).
  alpha-D-Glucose 6-phosphate <=> beta-D-Fructose 6-phosphate (R02740, EC 5.3.1.9). Catalysed by glucose-6-phosphate isomerase: pgi (BCAN_A0290).
  alpha-D-Glucose 6-phosphate <=> D-Fructose 6-phosphate (R13199, EC 5.3.1.9). Catalysed by glucose-6-phosphate isomerase: pgi.
  D-Glucose 1-phosphate <=> CDP-glucose. CTP + D-Glucose 1-phosphate <=> Diphosphate + CDP-glucose (R00956, EC 2.7.7.33). Catalysed by glucose-1-phosphate cytidylyltransferase: BCAN_B0442.
  D-Mannose => D-Mannose 6-phosphate. Protein N(pi)-phospho-L-histidine + D-Mannose <=> Protein histidine + D-Mannose 6-phosphate (R02630, EC 2.7.1.191). Catalysed by mannose PTS system EIIA component: BCAN_A2140.
  D-Fructose => D-Fructose 6-phosphate. ATP + D-Fructose <=> ADP + D-Fructose 6-phosphate (R00760, EC 2.7.1.4). Catalysed by fructokinase: frk (BCAN_A0118).

Compounds on the reference map, across all species
UDP-glucose; D-Glucose; UDP-N-acetyl-alpha-D-glucosamine; UDP-alpha-D-galactose; D-Fructose 6-phosphate; D-Fructose; GDP-mannose; D-Glucose 1-phosphate; N-Acetyl-D-glucosamine; D-Mannose; UDP-glucuronate; D-Xylose; UDP-D-xylose; D-Glucuronate; UDP-N-acetyl-D-galactosamine; D-Arabinose; L-Arabinose; alpha-D-Glucose; D-Mannose 6-phosphate; GDP-L-fucose; D-Glucosamine; D-Galacturonate; D-Glucosamine 6-phosphate; N-Acetyl-D-glucosamine 6-phosphate; GDP-glucose; alpha-D-Galactose 1-phosphate; Chitin; ADP-glucose; CDP-glucose; UDP-D-galacturonate; D-Mannose 1-phosphate; N-Acetyl-D-mannosamine; alpha-D-Glucose 6-phosphate; Pectin; Chitosan; dTDP-glucose; UDP-L-arabinose; GDP-D-mannuronate; alpha-D-Galactose; L-Fucose; UDP-N-acetylmuramate; N-Acetyl-D-galactosamine; UDP-N-acetyl-D-mannosamine; UDP-apiose; Chitobiose; D-Galactosamine; GDP-L-galactose; 1,4-beta-D-Xylan; Arabinan; N-Acetylmuramate; L-Fucose 1-phosphate; UDP-alpha-D-galactofuranose; alpha-D-Xylose 1-phosphate; beta-L-Arabinose 1-phosphate; 1-Phospho-alpha-D-galacturonate; N-Acetyl-D-mannosamine 6-phosphate; N-Acetyl-alpha-D-glucosamine 1-phosphate; UDP-N-acetyl-3-(1-carboxyvinyl)-D-glucosamine; D-Glucuronate 1-phosphate; D-Glucosaminide; alpha-D-Glucosamine 1-phosphate; N-Acetyl-D-galactosamine 6-phosphate; D-Galactosamine 6-phosphate; UDP-6-sulfoquinovose; GDP-L-gulose; alpha-D-Arabinopyranose 1-phosphate; N-Acetylmuramic acid 6-phosphate; GDP-D-arabinopyranose; N-Acetyl-alpha-D-galactosamine 1-phosphate; UDP-L-arabinofuranose; 1,6-Anhydro-N-acetyl-beta-muramate; N-Acetylmuramic acid alpha-1-phosphate; alpha-D-Galactosamine 1-phosphate

Modules complete in this genome
  UDP-Glc biosynthesis, Glc => UDP-Glc (M00549)
  UDP-GlcNAc biosynthesis, prokaryotes, Fru-6P => UDP-GlcNAc (M00909)
  UDP-MurNAc biosynthesis, Fru-6P => UDP-MurNAc (M00995)
  UDP-Xyl/L-Ara biosynthesis, UDP-Glc => UDP-Xyl => UDP-L-Ala (M00997)
  GDP-D-Rha4N biosynthesis, Fru-6P => GDP-D-Rha4N (M01006)
  GDP-Man biosynthesis, Fru-6P => GDP-Man (M01000)

Related pathways
  Glycolysis / Gluconeogenesis; Pentose and glucuronate interconversions; Fructose and mannose metabolism; Galactose metabolism; Ascorbate and aldarate metabolism; Starch and sucrose metabolism; Streptomycin biosynthesis; Polyketide sugar unit biosynthesis; Lipopolysaccharide biosynthesis; Biosynthesis of various nucleotide sugars; Peptidoglycan biosynthesis
